# Salmonella infection - Miniopterus natalensis (Natal long-fingered bat)
KEGG pathway mna05132
Organism: Miniopterus natalensis (Natal long-fingered bat) (Eukaryotes > Animals > Mammals > Chiroptera)
Genes are placed on KEGG's reference pathway by orthology. The organism may not use every step.
Class: Human Diseases > Infectious disease: bacterial

Salmonella infection usually presents as a self-limiting gastroenteritis or the more severe typhoid fever and bacteremia. The common disease-causing Salmonella species in human is a single species, Salmonella enterica, which has numerous serovars. Following intestinal colonization Salmonella inject effector proteins into the host cells using a type III secretion system (T3SS), T3SS1. Then a small group of effector proteins induce rearrangement of the actin cytoskeleton resulting in membrane ruffles and rapid internalization of the bacteria.The T3SS2 is responsible for translocating effector proteins that direct Salmonella-containing vacuole (SCV) maturation. The majority of the bacteria are known to survive and replicate in SCV.

## Interactions and regulation (reference wiring, genes placed by orthology)
- RAB5A/RAB5B/RAB5C binds PIK3C3.
- RAB7A/RAB7B binds RILP.
- RILP binds the complex of DYNC1H1 group (DYNC1H1, DYNC2H1, DYNC1I1, DYNC1I2, DYNC1LI1, DYNC1LI2, DYNC2LI1, DYNLL2, DYNLL1, DYNLRB1, DYNLRB2, DYNLT3, DYNLT1, 107526847 [DYNLL], 107528465 [DYNLL]) + DCTN1 group (DCTN1, DCTN2, DCTN3, DCTN4, DCTN5, DCTN6, ACTR1A, ACTR1B, ACTR10).
- The complex of DYNC1H1 group + DCTN1 group binds the complex of TUBAL3 group (TUBAL3, TUBA1C, TUBA4A, TUBA8, 107530489 [TUBA], 107528244 [TUBA], 107528245 [TUBA], 107524827 [TUBA], 107541660 [TUBA]) + TUBB6 group (TUBB6, TUBB1, TUBB4A, TUBB4B, TUBB, TUBB3, 107540743 [TUBB]).
- RAB7A/RAB7B binds FYCO1.
- FYCO1 binds KIF5B group (KIF5B, KIF5C, KIF5A, KLC3, KLC4, KLC2, KLC1).
- KIF5B group binds the complex of TUBAL3 group + TUBB6 group.
- ARL8B binds PLEKHM2.
- PLEKHM2 activates KIF5B group.
- The complex of EXOC7 + EXOC2 + EXOC5 binds EXOC4.
- PLEKHM2 inhibits RAB9A/RAB9B.
- RAB9A/RAB9B indirectly activates M6PR.
- RAB9A/RAB9B binds GCC2.
- GCC2 binds STX10.
- PFN3 group (PFN3, PFN1, PFN4, PFN2) indirectly activates ACTG1/ACTB.
- FLNA indirectly activates ACTG1/ACTB.
- The complex of ANXA2 + S100A10 binds AHNAK.
- AHNAK binds ACTG1/ACTB.
- RALA activates the complex of EXOC2 + EXOC4 + EXOC5.
- ARHGEF26 activates RHOG/107532889 [RHOG].
- RHOG/107532889 [RHOG] activates ELMO1/ELMO2.
- CDC42/107540891 [CDC42] indirectly activates NOD1 and PAK1/PAK3.
- PAK1/PAK3 activates MYO6 and RAF1 by phosphorylation.
- MYO6 indirectly activates PIK3CB group (PIK3CB, PIK3CD, PIK3CA, PIK3CG, PIK3C2B, PIK3C2G, PIK3C2A).
- PIK3CB group is linked to CYTH4 group (CYTH4, CYTH1, CYTH3, CYTH2) via Phosphatidylinositol-3,4,5-trisphosphate.
- PIK3CB group is linked to SNX9/SNX18/SNX33 via 1-Phosphatidyl-1D-myo-inositol 3,4-bisphosphate.
- SNX9/SNX18/SNX33 indirectly activates WASL and DNM2.
- CYTH4 group activates ARF6.
- ARF6 activates ARF1/107530284 [ARF1_2].
- ARF1/107530284 [ARF1_2] activates the complex of WASF3 + ABI1 + BRK1 + NCKAP1/NCKAP1L + CYFIP2/CYFIP1.
- The complex of WASF3 + ABI1 + BRK1 + NCKAP1/NCKAP1L + CYFIP2/CYFIP1 activates ACTR2 group (ACTR2, ACTR3B, ACTR3, ARPC5L, ARPC5, ARPC4, ARPC3, ARPC1A, ARPC1B, ARPC2).
- ACTR2 group activates ACTG1/ACTB.
- RAF1 activates MAP2K1/MAP2K2 by phosphorylation.
- MAP2K1/MAP2K2 activates MAPK3/MAPK1 by phosphorylation.
- MAPK3/MAPK1 activates FOS/JUN.
- FOS/JUN induces expression of TNF, IL1B, IL6 and CXCL8.
- NOD1 activates RIPK2.
- RIPK2 indirectly activates the complex of NFKB1 + RELA.
- The complex of NFKB1 + RELA induces expression of TNF, IL1B, IL6 and CXCL8.
- RHOA activates ROCK2.
- RHOA indirectly activates NOD1.
- ROCK2 activates FHOD1 and MYL2 group (MYL2, MYL5, MYL7, MYL9, MYL10, MYL11, 107544330 [MYL9], 107535889 [MYL12], 107535890 [MYL12]) by phosphorylation.
- RAC1 indirectly activates NOD1 and PAK1/PAK3.
- RAC1 activates the complex of WASF3 + ABI1 + BRK1 + NCKAP1/NCKAP1L + CYFIP2/CYFIP1.
- HSP90AB1/HSP90AA1/HSP90B1 activates RIPK2.
- CSE1L activates KPNA1/KPNA4/KPNA3.
- KPNA1/KPNA4/KPNA3 activates the complex of NFKB1 + RELA.
- PKN1 indirectly inhibits the complex of NFKB1 + RELA.
- Lipopolysaccharide activates CD14.
- CD14 activates the complex of LY96 + TLR4.
- The complex of LY96 + TLR4 activates the complex of MYD88 + TIRAP.
- The complex of MYD88 + TIRAP activates IRAK1/IRAK4.
- IRAK1/IRAK4 activates TRAF6.
- TRAF6 activates the complex of MAP3K7 + TAB1/TAB2/TAB3.
- The complex of MAP3K7 + TAB1/TAB2/TAB3 activates the complex of IKBKB + CHUK + IKBKG, MAP2K3/MAP2K6 and MAP2K4/MAP2K7 by phosphorylation.
- The complex of IKBKB + CHUK + IKBKG phosphorylates NFKBIA and RPS3.
- NFKBIA dissociates from the complex of NFKB1 + RELA.
- RPS3 activates the complex of NFKB1 + RELA.
- MAP2K4/MAP2K7 activates MAPK10/MAPK8/MAPK9 by phosphorylation.
- MAPK10/MAPK8/MAPK9 activates FOS/JUN by phosphorylation.
- MAP2K3/MAP2K6 activates MAPK3/MAPK1 and MAPK13 group (MAPK13, MAPK14, MAPK12, MAPK11) by phosphorylation.
- MAPK13 group activates FOS/JUN.
- The complex of TLR2 + TLR6 activates the complex of MYD88 + TIRAP.
- The complex of MYD88 + TIRAP activates IRAK1/IRAK4.
- The complex of SKP1 + FBXO22 activates NFKBIA by ubiquitination.
- TLR5 activates MYD88.
- MYD88 activates IRAK1/IRAK4.
- TLR9 activates MYD88.
- HRAS activates RAF1.
- CTNNB1 activates TCF7 group (TCF7, TCF7L1, TCF7L2, LEF1).
- TCF7 group induces expression of MYC.
- TNF activates TNFRSF1A.
- TNFRSF1A activates the complex of TRADD + TRAF2 + RIPK1 + BIRC2/107532418 [BIRC2_3].
- The complex of TRADD + TRAF2 + RIPK1 + BIRC2/107532418 [BIRC2_3] activates the complex of MAP3K7 + TAB1/TAB2/TAB3 and FADD.
- The complex of TRADD + TRAF2 + RIPK1 + BIRC2/107532418 [BIRC2_3] activates RIPK3 by phosphorylation.
- FADD activates CASP8.
- CASP8 activates CASP3 and CASP7.
- RIPK3 activates MLKL by phosphorylation.
- GAPDH group (GAPDH, 107540538 [GAPDH], 107524066 [GAPDH], 107525423 [GAPDH], 107525765 [GAPDH], 107538911 [GAPDH], 107532898 [GAPDH]) activates the complex of TRADD + TRAF2 + RIPK1 + BIRC2/107532418 [BIRC2_3].
- RHOB/RHOH indirectly activates AKT1/AKT3/AKT2.
- AKT1/AKT3/AKT2 indirectly inhibits CASP3.
- RRAS indirectly activates AKT1/AKT3/AKT2.
- TRAF6 indirectly inhibits BCL2.
- TRAF6 indirectly activates BAX/BAK1.
- BAX/BAK1 indirectly activates CYCS/107536673 [CYC]/107533212 [CYC].
- TNFSF10 activates 107540363 [TNFRSF10A_B]/107536102 [TNFRSF10A_B].
- 107540363 [TNFRSF10A_B]/107536102 [TNFRSF10A_B] activates FADD.
- Lipopolysaccharide activates 107532382 [CASP4].
- 107532382 [CASP4] activates GSDMD.
- NAIP activates NLRC4.
- NLRC4 activates the complex of PYCARD + CASP1.
- The complex of PYCARD + CASP1 indirectly activates CASP1.
- CASP1 activates GSDMD, IL18 and IL1B.
- AKT1/AKT3/AKT2 indirectly inhibits the complex of PYCARD + CASP1.
- NLRP3 activates the complex of PYCARD + CASP1.
- RAC1 indirectly activates CASP1.
- CASP1 indirectly activates CASP1.

## Genes
- PODXL (107540828): podocalyxin [K06817]
- PTPRC (107540236): receptor-type tyrosine-protein phosphatase C [K06478; EC 3.1.3.48]
- RAB5A (107526355): ras-related protein Rab-5A [K07887]
- RAB5B (107538222): ras-related protein Rab-5B [K07888]
- RAB5C (107544208): ras-related protein Rab-5C [K07889]
- PIK3C3 (107546605): phosphatidylinositol 3-kinase catalytic subunit type 3 isoform X1 [K00914; EC 2.7.1.137]
- RAB7A (107525218): ras-related protein Rab-7a [K07897; EC 3.6.5.2]
- RAB7B (107539393): ras-related protein Rab-7b [K07898]
- PLEKHM1 (107528875): pleckstrin homology domain-containing family M member 1 isoform X1 [K23282]
- VPS11 (107533099): vacuolar protein sorting-associated protein 11 homolog [K20179]
- VPS16 (107539345): vacuolar protein sorting-associated protein 16 homolog isoform X1 [K20180]
- VPS18 (107543028): vacuolar protein sorting-associated protein 18 homolog [K20181]
- VPS33A (107541855): vacuolar protein sorting-associated protein 33A [K20182]
- VPS39 (107536563): vam6/Vps39-like protein isoform X1 [K20183]
- VPS41 (107526627): vacuolar protein sorting-associated protein 41 homolog isoform X1 [K20184]
- RILP (107535645): LOW QUALITY PROTEIN: rab-interacting lysosomal protein [K13883]
- DYNC1H1 (107536492): cytoplasmic dynein 1 heavy chain 1 isoform X1 [K10413]
- DYNC2H1 (107532412): cytoplasmic dynein 2 heavy chain 1 isoform X1 [K10414]
- DYNC1I1 (107541728): cytoplasmic dynein 1 intermediate chain 1 isoform X1 [K10415]
- DYNC1I2 (107530249): cytoplasmic dynein 1 intermediate chain 2 isoform X1 [K10415]
- DYNC1LI1 (107526387): cytoplasmic dynein 1 light intermediate chain 1 [K10416]
- DYNC1LI2 (107537214): cytoplasmic dynein 1 light intermediate chain 2 isoform X1 [K10416]
- DYNC2LI1 (107530351): cytoplasmic dynein 2 light intermediate chain 1 isoform X1 [K10417]
- 107526847: dynein light chain 1, cytoplasmic-like [K10418]
- DYNLL2 (107535267): dynein light chain 2, cytoplasmic [K10418]
- 107528465: dynein light chain 1, cytoplasmic-like [K10418]
- DYNLL1 (107528499): dynein light chain 1, cytoplasmic [K10418]
- DYNLRB1 (107537215): dynein light chain roadblock-type 1 [K10419]
- DYNLRB2 (107524795): dynein light chain roadblock-type 2 [K10419]
- DYNLT3 (107540074): dynein light chain Tctex-type 3 [K10420]
- DYNLT1 (107541870): dynein light chain Tctex-type 1 [K10420]
- DCTN1 (107529260): dynactin subunit 1 isoform X1 [K04648]
- DCTN2 (107546191): dynactin subunit 2 isoform X1 [K10424]
- DCTN3 (107545044): dynactin subunit 3 isoform X1 [K10425]
- DCTN4 (107537867): dynactin subunit 4 isoform X1 [K10426]
- DCTN5 (107544742): dynactin subunit 5 [K10427]
- DCTN6 (107534096): dynactin subunit 6 [K10428]
- ACTR1A (107542624): alpha-centractin [K16575]
- ACTR1B (107543927): beta-centractin [K16575]
- ACTR10 (107525904): actin-related protein 10 isoform X1 [K16576]
- 107530489: tubulin alpha-3 chain [K07374]
- TUBAL3 (107542424): tubulin alpha chain-like 3 [K07374]
- 107528244: tubulin alpha-1B chain-like [K07374]
- 107528245: tubulin alpha-1B chain isoform X1 [K07374]
- TUBA1C (107528246): tubulin alpha-1B chain isoform X1 [K07374]
- TUBA4A (107524780): tubulin alpha-4A chain [K07374]
- TUBA8 (107524054): tubulin alpha-8 chain isoform X1 [K07374]
- 107524827: tubulin alpha-1D chain-like [K07374]
- 107541660: tubulin alpha-1C chain-like [K07374]
- TUBB6 (107525187): tubulin beta-6 chain [K07375]
- TUBB1 (107529811): tubulin beta-1 chain isoform X1 [K07375]
- TUBB4A (107525682): tubulin beta-4A chain [K07375]
- TUBB4B (107536203): tubulin beta-4B chain [K07375]
- TUBB (107538495): tubulin beta chain [K07375]
- 107540743: tubulin beta-2B chain [K07375]
- TUBB3 (107536539): tubulin beta-3 chain [K07375]
- FYCO1 (107529402): FYVE and coiled-coil domain-containing protein 1 [K21954]
- ARL8B (107529151): ADP-ribosylation factor-like protein 8B [K07955]
- PLEKHM2 (107531570): pleckstrin homology domain-containing family M member 2 [K15348]
- KIF5B (107524403): kinesin-1 heavy chain isoform X1 [K10396; EC 5.6.1.3]
- KIF5C (107531755): kinesin heavy chain [K10396; EC 5.6.1.3]
- KIF5A (107546209): kinesin heavy chain [K10396; EC 5.6.1.3]
- KLC3 (107536760): kinesin light chain 3 isoform X1 [K10407]
- KLC4 (107536929): kinesin light chain 4 isoform X1 [K10407]
- KLC2 (107533608): kinesin light chain 2 [K10407]
- KLC1 (107538596): kinesin light chain 1 isoform X1 [K10407]
- ACBD3 (107543633): Golgi resident protein GCP60 [K23935]
- RHOA (107529450): transforming protein RhoA [K04513]
- M6PR (107544047): cation-dependent mannose-6-phosphate receptor isoform X1 [K10089]
- RAB9A (107529501): ras-related protein Rab-9A [K07899]
- RAB9B (107537092): ras-related protein Rab-9B [K07900]
- GCC2 (107528708): GRIP and coiled-coil domain-containing protein 2 [K20282]
- STX10 (107541055): syntaxin-10 isoform X1 [K23937]
- PFN3 (107529752): profilin-3 [K05759]
- PFN1 (107528063): profilin-1 [K05759]
- PFN4 (107541791): profilin-4 [K05759]
- PFN2 (107543896): profilin-2 [K05759]
- FLNA (107545550): filamin-A [K04437]
- EXOC7 (107536607): exocyst complex component 7 isoform X1 [K07195]
- EXOC5 (107525898): exocyst complex component 5 [K19984]
- EXOC4 (107544377): exocyst complex component 4 [K06111]
- EXOC2 (107532122): exocyst complex component 2 [K17637]
- RALA (107532781): ras-related protein Ral-A [K07834]
- ACTG1 (107539076): actin, cytoplasmic 2 [K05692]
- ACTB (107537600): actin, cytoplasmic 1 [K05692]
- S100A10 (107540782): protein S100-A10 [K17274]
- ANXA2 (107533758): annexin A2 [K17092]
- AHNAK (107543099): neuroblast differentiation-associated protein AHNAK [K23934]
- RHOJ (107545704): rho-related GTP-binding protein RhoJ [K07864]
- ARHGEF26 (107544699): rho guanine nucleotide exchange factor 26 [K13744]
- RHOG (107541153): rho-related GTP-binding protein RhoG [K07863]
- 107532889: rho-related GTP-binding protein RhoG-like [K07863]
- ELMO1 (107544425): engulfment and cell motility protein 1 [K12366]
- ELMO2 (107530890): engulfment and cell motility protein 2 isoform X1 [K18985]
- ROCK2 (107542396): rho-associated protein kinase 2 isoform X1 [K17388; EC 2.7.11.39]
- MYL2 (107529566): myosin regulatory light chain 2, ventricular/cardiac muscle isoform [K10351]
- MYL5 (107524124): LOW QUALITY PROTEIN: myosin light chain 5 [K12753]
- MYL7 (107542067): myosin regulatory light chain 2, atrial isoform [K12754]
- 107544330: myosin regulatory light polypeptide 9 [K12755]
- MYL9 (107542167): myosin regulatory light polypeptide 9 [K12755]
- MYL10 (107526566): LOW QUALITY PROTEIN: myosin regulatory light chain 10 [K12756]
- 107535889: myosin regulatory light chain 12B [K12757]
- 107535890: myosin regulatory light polypeptide 9 [K12757]
- MYL11 (107541481): myosin regulatory light chain 2, skeletal muscle isoform [K12758]
- FHOD1 (107537346): LOW QUALITY PROTEIN: FH1/FH2 domain-containing protein 1 [K23938]
- CDC42 (107538414): cell division control protein 42 homolog isoform X1 [K04393]
- 107540891: cell division control protein 42 homolog [K04393]
- RAC1 (107537599): LOW QUALITY PROTEIN: ras-related C3 botulinum toxin substrate 1 [K04392]
- NCKAP1 (107536314): nck-associated protein 1 [K05750]
- NCKAP1L (107541059): nck-associated protein 1-like [K05750]
- CYFIP2 (107534437): cytoplasmic FMR1-interacting protein 2 [K05749]
- CYFIP1 (107527296): cytoplasmic FMR1-interacting protein 1 [K05749]
- ABI1 (107542176): abl interactor 1 isoform X1 [K23649]
- BRK1 (107534745): protein BRICK1 [K05752]
- WASF3 (107546408): wiskott-Aldrich syndrome protein family member 3 [K06083]
- ACTR2 (107545978): actin-related protein 2 [K17260]
- ACTR3B (107524922): actin-related protein 3B [K18584]
- ACTR3 (107526917): actin-related protein 3 [K18584]
- ARPC1A (107540948): actin-related protein 2/3 complex subunit 1A isoform X1 [K05757]
- ARPC1B (107540907): actin-related protein 2/3 complex subunit 1B [K05757]
- ARPC2 (107524752): actin-related protein 2/3 complex subunit 2 isoform X1 [K05758]
- ARPC3 (107529597): actin-related protein 2/3 complex subunit 3 [K05756]
- ARPC4 (107534754): actin-related protein 2/3 complex subunit 4 [K05755]
- ARPC5L (107535481): actin-related protein 2/3 complex subunit 5-like protein [K05754]
- ARPC5 (107546303): actin-related protein 2/3 complex subunit 5 [K05754]
- PAK1 (107524443): serine/threonine-protein kinase PAK 1 [K04409; EC 2.7.11.1]
- PAK3 (107525908): serine/threonine-protein kinase PAK 3 [K05733; EC 2.7.11.1]
- MYO6 (107532850): unconventional myosin-VI [K10358]
- PIK3CB (107532628): phosphatidylinositol 4,5-bisphosphate 3-kinase catalytic subunit beta isoform isoform X1 [K00922; EC 2.7.1.153]
- PIK3CD (107538463): phosphatidylinositol 4,5-bisphosphate 3-kinase catalytic subunit delta isoform [K00922; EC 2.7.1.153]
- PIK3CA (107541106): phosphatidylinositol 4,5-bisphosphate 3-kinase catalytic subunit alpha isoform [K00922; EC 2.7.1.153]
- PIK3CG (107530834): phosphatidylinositol 4,5-bisphosphate 3-kinase catalytic subunit gamma isoform [K21289; EC 2.7.1.153]
- PIK3C2B (107539064): phosphatidylinositol 4-phosphate 3-kinase C2 domain-containing subunit beta [K00923; EC 2.7.1.154]
- PIK3C2G (107525348): phosphatidylinositol 4-phosphate 3-kinase C2 domain-containing subunit gamma isoform X1 [K00923; EC 2.7.1.154]
- PIK3C2A (107546701): phosphatidylinositol 4-phosphate 3-kinase C2 domain-containing subunit alpha isoform X1 [K00923; EC 2.7.1.154]
- CYTH4 (107545251): cytohesin-4 [K18441]
- CYTH1 (107532047): cytohesin-1 isoform X1 [K18441]
- CYTH3 (107537598): cytohesin-3 [K18441]
- CYTH2 (107531909): cytohesin-2 isoform X1 [K18441]
- ARF6 (107525849): ADP-ribosylation factor 6 [K07941]
- ARF1 (107529920): ADP-ribosylation factor 1 [K07937]
- 107530284: ADP-ribosylation factor 2-like isoform X1 [K07937]
- SNX9 (107527813): sorting nexin-9 [K17923]
- SNX18 (107527137): sorting nexin-18 [K17923]
- SNX33 (107535192): sorting nexin-33 isoform X1 [K17923]
- WASL (107537350): neural Wiskott-Aldrich syndrome protein [K23612]
- DNM2 (107533288): dynamin-2 isoform X1 [K23484; EC 3.6.5.5]
- TLR6 (107532159): toll-like receptor 6 [K10169]
- TLR2 (107525584): toll-like receptor 2 [K10159]
- TIRAP (107530599): toll/interleukin-1 receptor domain-containing adapter protein [K05403]
- MYD88 (107524328): myeloid differentiation primary response protein MyD88 [K04729]
- CD14 (107537994): monocyte differentiation antigen CD14 [K04391]
- TLR4 (107537636): toll-like receptor 4 [K10160]
- LY96 (107539504): lymphocyte antigen 96 isoform X1 [K05400]
- TLR5 (107543589): toll-like receptor 5 isoform X1 [K10168]
- TLR9 (107529144): toll-like receptor 9 [K10161]
- IRAK1 (107538794): interleukin-1 receptor-associated kinase 1 [K04730; EC 2.7.11.1]
- IRAK4 (107528202): interleukin-1 receptor-associated kinase 4 isoform X1 [K04733; EC 2.7.11.1]
- TRAF6 (107531990): TNF receptor-associated factor 6 [K03175; EC 2.3.2.27]
- MAP3K7 (107533446): mitogen-activated protein kinase kinase kinase 7 isoform X1 [K04427; EC 2.7.11.25]
- TAB1 (107531263): TGF-beta-activated kinase 1 and MAP3K7-binding protein 1 isoform X1 [K04403]
- TAB2 (107545742): TGF-beta-activated kinase 1 and MAP3K7-binding protein 2 [K04404]
- TAB3 (107534451): TGF-beta-activated kinase 1 and MAP3K7-binding protein 3 isoform X1 [K12793]
- IKBKG (107544156): NF-kappa-B essential modulator [K07210]
- CHUK (107542599): inhibitor of nuclear factor kappa-B kinase subunit alpha isoform X1 [K04467; EC 2.7.11.10]
- IKBKB (107523913): inhibitor of nuclear factor kappa-B kinase subunit beta isoform X1 [K07209; EC 2.7.11.10]
- NFKBIA (107526117): NF-kappa-B inhibitor alpha [K04734]
- NFKB1 (107545508): nuclear factor NF-kappa-B p105 subunit isoform X1 [K02580]
- RELA (107533544): transcription factor p65 [K04735]
- NOD1 (107544418): nucleotide-binding oligomerization domain-containing protein 1 [K08727]
- HSP90AB1 (107536915): heat shock protein HSP 90-beta [K04079]
- HSP90AA1 (107536502): heat shock protein HSP 90-alpha [K04079]
- HSP90B1 (107545155): endoplasmin [K09487]
- RIPK2 (107526473): receptor-interacting serine/threonine-protein kinase 2 [K08846; EC 2.7.11.1]
- CSE1L (107543952): exportin-2 [K18423]
- KPNA1 (107527235): importin subunit alpha-5 [K23940]
- KPNA4 (107539301): importin subunit alpha-3 [K23583]
- KPNA3 (107531413): importin subunit alpha-4 isoform X1 [K23583]
- RPS3 (107524456): 40S ribosomal protein S3 [K02985]
- HRAS (107542351): GTPase HRas isoform X1 [K02833]
- RAF1 (107534729): RAF proto-oncogene serine/threonine-protein kinase [K04366; EC 2.7.11.1]
- MAP2K1 (107533801): dual specificity mitogen-activated protein kinase kinase 1 [K04368; EC 2.7.12.2]
- MAP2K2 (107525695): dual specificity mitogen-activated protein kinase kinase 2 [K04369; EC 2.7.12.2]
- MAPK3 (107541504): LOW QUALITY PROTEIN: mitogen-activated protein kinase 3 [K04371; EC 2.7.11.24]
- MAPK1 (107530451): mitogen-activated protein kinase 1 [K04371; EC 2.7.11.24]
- MAP2K3 (107542219): dual specificity mitogen-activated protein kinase kinase 3 [K04432; EC 2.7.12.2]
- MAP2K6 (107528394): dual specificity mitogen-activated protein kinase kinase 6 isoform X1 [K04433; EC 2.7.12.2]
- MAPK13 (107545565): mitogen-activated protein kinase 13 [K04441; EC 2.7.11.24]
- MAPK14 (107545613): mitogen-activated protein kinase 14 isoform X1 [K04441; EC 2.7.11.24]
- MAPK12 (107536041): mitogen-activated protein kinase 12 [K04441; EC 2.7.11.24]
- MAPK11 (107536051): mitogen-activated protein kinase 11 [K04441; EC 2.7.11.24]
- MAP2K4 (107544551): dual specificity mitogen-activated protein kinase kinase 4 [K04430; EC 2.7.12.2]
- MAP2K7 (107529906): dual specificity mitogen-activated protein kinase kinase 7 isoform X1 [K04431; EC 2.7.12.2]
- MAPK10 (107537133): mitogen-activated protein kinase 10 isoform X1 [K04440; EC 2.7.11.24]
- MAPK8 (107527953): mitogen-activated protein kinase 8 isoform X1 [K04440; EC 2.7.11.24]
- MAPK9 (107528432): mitogen-activated protein kinase 9 isoform X1 [K04440; EC 2.7.11.24]
- FOS (107533821): LOW QUALITY PROTEIN: proto-oncogene c-Fos [K04379]
- JUN (107536966): transcription factor AP-1 [K04448]
- TNF (107538974): tumor necrosis factor [K03156]
- IL1B (107528631): interleukin-1 beta [K04519]
- IL6 (107540295): interleukin-6 [K05405]
- CXCL8 (107534494): interleukin-8 [K10030]
- CTNNB1 (107524266): catenin beta-1 [K02105]
- TCF7 (107525397): transcription factor 7 isoform X1 [K02620]
- TCF7L1 (107528616): transcription factor 7-like 1 [K04490]
- TCF7L2 (107536455): transcription factor 7-like 2 isoform X1 [K04491]
- LEF1 (107538292): lymphoid enhancer-binding factor 1 isoform X1 [K04492]
- MYC (107539494): myc proto-oncogene protein [K04377]
- PKN1 (107542375): serine/threonine-protein kinase N1 isoform X1 [K06071; EC 2.7.11.13]
- FBXO22 (107534465): F-box only protein 22 [K10302]
- SKP1 (107525395): S-phase kinase-associated protein 1 [K03094]
- TNFRSF1A (107544039): tumor necrosis factor receptor superfamily member 1A [K03158]
- TRAF2 (107536208): TNF receptor-associated factor 2 [K03173; EC 2.3.2.27]
- TRADD (107537536): tumor necrosis factor receptor type 1-associated DEATH domain protein [K03171]
- BIRC2 (107532417): baculoviral IAP repeat-containing protein 2 [K16060]
- 107532418: baculoviral IAP repeat-containing protein 3-like [K16060]
- RIPK1 (107542939): receptor-interacting serine/threonine-protein kinase 1 [K02861; EC 2.7.11.1]
- 107540538: LOW QUALITY PROTEIN: glyceraldehyde-3-phosphate dehydrogenase-like [K00134; EC 1.2.1.12]
- 107524066: LOW QUALITY PROTEIN: glyceraldehyde-3-phosphate dehydrogenase-like [K00134; EC 1.2.1.12]
- 107525423: glyceraldehyde-3-phosphate dehydrogenase-like [K00134; EC 1.2.1.12]
- 107525765: glyceraldehyde-3-phosphate dehydrogenase-like [K00134; EC 1.2.1.12]
- 107538911: LOW QUALITY PROTEIN: glyceraldehyde-3-phosphate dehydrogenase-like [K00134; EC 1.2.1.12]
- GAPDH (107544089): glyceraldehyde-3-phosphate dehydrogenase [K00134; EC 1.2.1.12]
- 107532898: LOW QUALITY PROTEIN: glyceraldehyde-3-phosphate dehydrogenase-like [K00134; EC 1.2.1.12]
- TNFSF10 (107533523): tumor necrosis factor ligand superfamily member 10 [K04721]
- 107540363: tumor necrosis factor receptor superfamily member 10A/B [K04722]
- 107536102: tumor necrosis factor receptor superfamily member 10A/B [K04722]
- FADD (107542171): FAS-associated death domain protein [K02373]
- CASP8 (107533931): caspase-8 [K04398; EC 3.4.22.61]
- RIPK3 (107531682): receptor-interacting serine/threonine-protein kinase 3 [K08847; EC 2.7.11.1]
- BAX (107531901): apoptosis regulator BAX isoform X1 [K02159]
- BAK1 (107541604): bcl-2 homologous antagonist/killer [K14021]
- 107536673: cytochrome c [K08738]
- CYCS (107540285): cytochrome c [K08738]
- 107533212: cytochrome c [K08738]
- BCL2 (107545431): apoptosis regulator Bcl-2 [K02161]
- CASP3 (107535740): caspase-3 [K02187; EC 3.4.22.56]
- CASP7 (107536472): caspase-7 [K04397; EC 3.4.22.60]
- RHOB (107546396): rho-related GTP-binding protein RhoB [K07856]
- RHOH (107533282): rho-related GTP-binding protein RhoH [K07873]
- RRAS (107531795): ras-related protein R-Ras [K07829]
- AKT1 (107542383): RAC-alpha serine/threonine-protein kinase [K04456; EC 2.7.11.1]
- AKT3 (107528331): RAC-gamma serine/threonine-protein kinase isoform X1 [K04456; EC 2.7.11.1]
- AKT2 (107534199): RAC-beta serine/threonine-protein kinase isoform X1 [K04456; EC 2.7.11.1]
- MLKL (107525577): mixed lineage kinase domain-like protein [K08849; EC 2.7.11.1]
- TXN (107537627): thioredoxin [K03671]
- TXN2 (107544767): thioredoxin, mitochondrial isoform X1 [K03671]
- NLRP3 (107529863): NACHT, LRR and PYD domains-containing protein 3 [K12800]
- NAIP (107537803): baculoviral IAP repeat-containing protein 1 [K12807]
- NLRC4 (107541770): NLR family CARD domain-containing protein 4 isoform X1 [K12805]
- PYCARD (107540813): apoptosis-associated speck-like protein containing a CARD isoform X1 [K12799]
- CASP1 (107532340): caspase-1-like [K01370; EC 3.4.22.36]
- IL18 (107531295): interleukin-18 [K05482]
- 107532382: caspase-13-like [K04394; EC 3.4.22.57, 3.4.22.64]
- GSDMD (107542742): gasdermin-D [K20917]

## Compounds on the reference map, across all species
Lipopolysaccharide; 1-Phosphatidyl-D-myo-inositol; 1-Phosphatidyl-1D-myo-inositol 3-phosphate; Phosphatidylinositol-3,4,5-trisphosphate; 1-Phosphatidyl-1D-myo-inositol 3,4-bisphosphate

## Related pathways
- MAPK signaling pathway; NF-kappa B signaling pathway; Apoptosis; Necroptosis; NOD-like receptor signaling pathway
